Lysosome - Gymnodraco acuticeps
KEGG pathway gacu04142
Organism: Gymnodraco acuticeps (Eukaryotes > Animals > Fishes > other Teleostei)
Projected from a reference pathway through KEGG orthologs, so not all of it need apply to this organism.
Class: Cellular Processes > Transport and catabolism

## Genes
lipf (117557123): gastric triacylglycerol lipase [K01052; EC 3.1.1.13]
ppt2b (117542574): lysosomal thioesterase PPT2 [K01074; EC 3.1.2.22]
galns (117547444): N-acetylgalactosamine-6-sulfatase [K01132; EC 3.1.6.4]
arsa (117545738): arylsulfatase A [K01134; EC 3.1.6.8]
arsb (117561418): arylsulfatase B [K01135; EC 3.1.6.12]
ids (117561235): iduronate 2-sulfatase [K01136; EC 3.1.6.13]
gnsb (117551280): N-acetylglucosamine-6-sulfatase [K01137; EC 3.1.6.14]
gnsa (117552510): N-acetylglucosamine-6-sulfatase [K01137; EC 3.1.6.14]
neu1 (117542594): sialidase-1 [K01186; EC 3.2.1.18]
gla (117541076): alpha-galactosidase [K01189; EC 3.2.1.22]
manba (117558815): beta-mannosidase [K01192; EC 3.2.1.25]
gusb (117557277): beta-glucuronidase [K01195; EC 3.2.1.31]
117535974: hyaluronoglucosaminidase [K01197; EC 3.2.1.35]
si:dkey-72l14.3 (117541985): hyaluronoglucosaminidase [K01197; EC 3.2.1.35]
hyal3 (117542063): hyaluronoglucosaminidase [K01197; EC 3.2.1.35]
hyal1 (117548033): hyaluronoglucosaminidase [K01197; EC 3.2.1.35]
hyal2a (117548042): hyaluronoglucosaminidase [K01197; EC 3.2.1.35]
hyal2b (117548180): hyaluronoglucosaminidase [K01197; EC 3.2.1.35]
117562779: hyaluronoglucosaminidase [K01197; EC 3.2.1.35]
117562780: hyaluronoglucosaminidase [K01197; EC 3.2.1.35]
hyal4 (117562781): hyaluronoglucosaminidase [K01197; EC 3.2.1.35]
hyal6 (117562786): hyaluronoglucosaminidase [K01197; EC 3.2.1.35]
gba1 (117541003): glucosylceramidase [K01201; EC 3.2.1.45]
117542828: galactosylceramidase [K01202; EC 3.2.1.46]
117555312: alpha-N-acetylgalactosaminidase-like [K01204; EC 3.2.1.49]
naglu (117560322): alpha-N-acetylglucosaminidase [K01205; EC 3.2.1.50]
fuca2 (117547572): plasma alpha-L-fucosidase [K01206; EC 3.2.1.51]
117559944: tissue alpha-L-fucosidase-like [K01206; EC 3.2.1.51]
117559945: tissue alpha-L-fucosidase-like isoform X1 [K01206; EC 3.2.1.51]
idua (117544012): L-iduronidase [K01217; EC 3.2.1.76]
ctsc (117552267): dipeptidyl peptidase 1 isoform X1 [K01275; EC 3.4.14.1]
tpp1 (117549822): tripeptidyl-peptidase 1 [K01279; EC 3.4.14.9]
117533802: cathepsin B-like [K01363; EC 3.4.22.1]
ctsba (117551417): cathepsin B [K01363; EC 3.4.22.1]
ctsla (117546436): cathepsin L [K01365; EC 3.4.22.15]
cts12 (117555156): cathepsin L [K01365; EC 3.4.22.15]
ctsl.1 (117556440): cathepsin L [K01365; EC 3.4.22.15]
117533014: cathepsin H [K01366; EC 3.4.22.16]
ctsh (117557664): cathepsin H [K01366; EC 3.4.22.16]
lgmn (117533978): legumain [K01369; EC 3.4.22.34]
ctsk (117563199): cathepsin K [K01371; EC 3.4.22.38]
ctsf (117534705): cathepsin F [K01373; EC 3.4.22.41]
ctsd (117533648): cathepsin D [K01379; EC 3.4.23.5]
napsa (117535517): napsin-A [K01379; EC 3.4.23.5]
aga (117553612): N4-(beta-N-acetylglucosaminyl)-L-asparaginase [K01444; EC 3.5.1.26]
sgsh (117561655): N-sulfoglucosamine sulfohydrolase [K01565; EC 3.10.1.1]
atp6v1h (117541015): V-type H+-transporting ATPase subunit H [K02144]
117533067: V-type proton ATPase catalytic subunit A-like [K02145; EC 7.1.2.2]
atp6v0d1 (117533675): V-type H+-transporting ATPase subunit d [K02146]
117545542: V-type H+-transporting ATPase subunit d [K02146]
atp6v1b2a (117545291): V-type proton ATPase subunit B, kidney isoform [K02147]
atp6v1c2 (117539740): V-type H+-transporting ATPase subunit C [K02148]
117554338: V-type H+-transporting ATPase subunit C [K02148]
atp6v1c1b (117562882): V-type H+-transporting ATPase subunit C [K02148]
atp6v1d (117562331): V-type H+-transporting ATPase subunit D [K02149]
atp6v1e1a (117550814): V-type H+-transporting ATPase subunit E [K02150]
atp6v1e1b (117559161): V-type H+-transporting ATPase subunit E [K02150]
atp6v1f (117535241): V-type H+-transporting ATPase subunit F [K02151]
atp6v0e1 (117545226): V-type H+-transporting ATPase subunit e [K02153]
atp6v0e2 (117560222): V-type H+-transporting ATPase subunit e [K02153]
117537669: V-type proton ATPase 116 kDa subunit a-like isoform X1 [K02154]
atp6v0a1a (117548542): V-type proton ATPase 116 kDa subunit a isoform X1 [K02154]
tcirg1b (117555798): T cell immune regulator 1, ATPase H+ transporting V0 subunit a3b isoform X1 [K02154]
atp6v0a2a (117558124): V-type proton ATPase 116 kDa subunit a isoform X1 [K02154]
atp6v0a2b (117561091): V-type proton ATPase 116 kDa subunit a isoform X1 [K02154]
atp6v0ca (117544154): V-type H+-transporting ATPase 16kDa proteolipid subunit [K02155]
atp6v0cb (117545116): V-type H+-transporting ATPase 16kDa proteolipid subunit [K02155]
atp6v0b (117557889): V-type H+-transporting ATPase 21kDa proteolipid subunit [K03661]
117537331: V-type H+-transporting ATPase S1 subunit [K03662]
atp6ap1a (117543022): V-type H+-transporting ATPase S1 subunit [K03662]
lamtor3 (117563098): ragulator complex protein LAMTOR3 [K04370]
clta (117561273): clathrin light chain A isoform X1 [K04644]
cltb (117556958): clathrin light chain B isoform X1 [K04645]
cltca (117538413): clathrin, heavy chain a (Hc) isoform X1 [K04646]
117551693: clathrin heavy chain 1 isoform X1 [K04646]
cltcl1 (117560435): clathrin heavy chain 1 isoform X1 [K04646]
117535501: mucolipin 1 [K04992]
117538036: mucolipin 1 [K04992]
mcoln2 (117555209): mucolipin-2 isoform X1 [K04993]
mcoln3b (117542480): mucolipin-3 [K04994]
mcoln3a (117557876): mucolipin-3 [K04994]
clcn7 (117535948): H(+)/Cl(-) exchange transporter 7 isoform X1 [K05016]
tlr3 (117556186): LOW QUALITY PROTEIN: toll-like receptor 3 [K05401]
tlr9 (117540703): toll-like receptor 9 isoform X1 [K05404]
tlr7 (117544385): toll-like receptor 7 [K05404]
abca2 (117541227): ATP-binding cassette, subfamily A (ABC1), member 2 [K05642]
abca5 (117553546): ATP-binding cassette, subfamily A (ABC1), member 5 [K05648]
abcb9 (117534286): LOW QUALITY PROTEIN: ATP-binding cassette sub-family B member 9 [K05656]
pla2g15 (117539627): lysophospholipase III [K06129; EC 3.1.1.5]
117543237: CD63 antigen-like isoform X1 [K06497]
cd63 (117544643): CD63 antigen [K06497]
117551797: macrosialin-like [K06501]
lamp2 (117543460): lysosome-associated membrane glycoprotein 2 isoform X1 [K06528]
lamp1b (117544617): LOW QUALITY PROTEIN: lysosome-associated membrane glycoprotein 1b [K06528]
lamp1a (117548330): lysosome-associated membrane glycoprotein 1a [K06528]
cd164 (117555927): CD164 antigen [K06546]
lamp3 (117542380): lysosome-associated membrane glycoprotein 3 [K06562]
117533997: cation-independent mannose-6-phosphate receptor-like [K06564]
mtor (117532816): serine/threonine-protein kinase mTOR [K07203; EC 2.7.11.1]
rptor (117562535): LOW QUALITY PROTEIN: regulatory-associated protein of mTOR [K07204]
si:dkey-13a21.4 (117543726): ras-related protein Rab-7a [K07897; EC 3.6.5.2]
rab7a (117543733): ras-related protein Rab-7a [K07897; EC 3.6.5.2]
117551124: ras-related protein rab7-like [K07897; EC 3.6.5.2]
117536301: ADP-ribosylation factor-like protein 8A [K07955]
arl8bb (117543766): ADP-ribosylation factor-like 8Bb [K07955]
arl8ba (117548118): ADP-ribosylation factor-like protein 8B-A [K07955]
slc2a6 (117535942): MFS transporter, SP family, solute carrier family 2 (facilitated glucose transporter), member 6 [K08144]
gnptab (117559121): UDP-N-acetylglucosamine-lysosomal-enzyme [K08239; EC 2.7.8.17]
mlst8 (117533574): target of rapamycin complex subunit lst8 [K08266]
bloc1s4 (117536138): biogenesis of lysosome-related organelles complex 1 subunit 4 [K08366]
stx17 (117553986): syntaxin-17 [K08491]
snap29 (117560419): synaptosomal-associated protein 29 [K08509]
si:ch73-234b20.5 (117561414): vesicle-associated membrane protein 8 isoform X1 [K08512]
vamp8 (117562747): vesicle-associated membrane protein 8 [K08512]
vamp7 (117550714): vesicle-associated membrane protein 7 isoform X1 [K08515]
tfe3b (117543745): transcription factor E3b isoform X1 [K09105]
tfe3a (117558065): transcription factor E3a [K09105]
117542989: microphthalmia-associated transcription factor-like isoform X1 [K09455]
mitfa (117543797): melanocyte inducing transcription factor a isoform X1 [K09455]
gnptg (117545095): N-acetylglucosamine-1-phosphate transferase, gamma subunit [K10087]
m6pr (117543324): cation-dependent mannose-6-phosphate receptor [K10089]
117544386: toll-like receptor 8 [K10170]
hgsnat (117537928): heparan-alpha-glucosaminide N-acetyltransferase [K10532; EC 2.3.1.78]
si:dkey-192p21.6 (117552323): heparan-alpha-glucosaminide N-acetyltransferase [K10532; EC 2.3.1.78]
telo2 (117545066): telomere length regulation protein TEL2 homolog [K11137]
117534595: AP-2 complex subunit alpha-2-like isoform X1 [K11824]
ap2a1 (117537124): LOW QUALITY PROTEIN: AP-2 complex subunit alpha-2 [K11824]
117548954: AP-1 complex subunit beta-1 isoform X1 [K11825]
117532670: AP-2 complex subunit mu-A isoform X1 [K11826]
ap2s1 (117552196): AP-2 complex subunit sigma [K11827]
si:ch1073-513e17.1 (117536649): MFS transporter, ACS family, solute carrier family 17 (sodium-dependent inorganic phosphate cotransporter), member 5 [K12301]
slc17a5 (117542330): MFS transporter, ACS family, solute carrier family 17 (sodium-dependent inorganic phosphate cotransporter), member 5 [K12301]
entpd4 (117561145): ectonucleoside triphosphate diphosphohydrolase 4 [K12305; EC 3.6.1.6]
mfsd8l1 (117544270): MFS transporter, DHA1 family, ceroid-lipofuscinosis neuronal protein 7 [K12307]
mfsd8l2 (117545619): MFS transporter, DHA1 family, ceroid-lipofuscinosis neuronal protein 7 [K12307]
mfsd8 (117560608): MFS transporter, DHA1 family, ceroid-lipofuscinosis neuronal protein 7 [K12307]
glb1 (117537764): beta-galactosidase isoform X1 [K12309; EC 3.2.1.23]
ctbs (117555153): di-N-acetylchitobiase [K12310; EC 3.2.1.-]
117561233: lysosomal alpha-mannosidase [K12311; EC 3.2.1.24]
si:ch73-12o23.1 (117533126): LOW QUALITY PROTEIN: lysosomal alpha-glucosidase [K12316; EC 3.2.1.20]
gaa (117548314): lysosomal alpha-glucosidase [K12316; EC 3.2.1.20]
asah1b (117556253): N-acylsphingosine amidohydrolase (acid ceramidase) 1b [K12348; EC 3.5.1.23]
smpd1 (117536770): sphingomyelin phosphodiesterase [K12350; EC 3.1.4.12]
cln8 (117550178): protein CLN8 [K12360]
hexa (117538838): beta-hexosaminidase subunit alpha [K12373; EC 3.2.1.52]
hexb (117561480): beta-hexosaminidase subunit beta isoform X1 [K12373; EC 3.2.1.52]
arsg (117544897): arylsulfatase G [K12381; EC 3.1.6.-]
psap (117542196): prosaposin isoform X1 [K12382]
117558117: prosaposin-like [K12382]
sftpbb (117561097): surfactant protein Bb [K12382]
117550862: ganglioside GM2 activator-like [K12383]
scarb2c (117539023): lysosome membrane protein 2 [K12384]
117551294: lysosome membrane protein 2 [K12384]
scarb2a (117552052): lysosome membrane protein 2 [K12384]
npc1 (117558497): Niemann-Pick C1 protein [K12385]
117558838: cystinosin-like [K12386]
ctns (117558861): cystinosin [K12386]
laptm4b (117536142): lysosomal-associated transmembrane protein [K12387]
117554034: lysosomal-associated transmembrane protein [K12387]
laptm4a (117556769): lysosomal-associated transmembrane protein [K12387]
sort1b (117541864): sortilin [K12388]
117547530: sortilin [K12388]
si:dkey-159a18.1 (117559175): sortilin [K12388]
cln3 (117549544): battenin [K12389]
cln5 (117544507): ceroid-lipofuscinosis neuronal protein 5 [K12390]
ap1g1 (117533291): AP-1 complex subunit gamma-1 isoform X1 [K12391]
ap1g2 (117545473): AP-1 complex subunit gamma-like 2 [K12391]
ap1b1 (117561099): AP-1 complex subunit beta-1 isoform X1 [K12392]
ap1m2 (117537998): AP-1 complex subunit mu-2 [K12393]
ap1m1 (117541470): AP-1 complex subunit mu-1 isoform X1 [K12393]
ap1m3 (117542460): adaptor related protein complex 1 subunit mu 3 [K12393]
ap1s3b (117532642): AP-1 complex subunit sigma-3b isoform X1 [K12394]
ap1s1 (117542726): AP-1 complex subunit sigma-1A [K12394]
ap1s2 (117549312): AP-1 complex subunit sigma-2 [K12394]
117562566: AP-1 complex subunit sigma-2-like [K12394]
ap3d1 (117550906): AP-3 complex subunit delta-1 isoform X1 [K12396]
117559361: AP-3 complex subunit beta-2 isoform X1 [K12397]
ap3b1a (117561467): AP-3 complex subunit beta-1 isoform X1 [K12397]
117536772: AP-3 complex subunit mu-1-like isoform X1 [K12398]
ap3m2 (117553107): AP-3 complex subunit mu-2 [K12398]
ap3s2 (117541522): AP-3 complex subunit sigma-2 [K12399]
ap3s1 (117561150): AP-3 complex subunit sigma-1 isoform X1 [K12399]
ap4e1 (117538788): AP-4 complex subunit epsilon-1 isoform X1 [K12400]
ap4b1 (117541490): AP-4 complex subunit beta-1 [K12401]
ap4s1 (117533054): AP-4 complex subunit sigma-1 [K12403]
117533122: LOW QUALITY PROTEIN: ADP-ribosylation factor-binding protein GGA2-like [K12404]
gga1 (117537234): ADP-ribosylation factor-binding protein GGA1 isoform X1 [K12404]
gga3a (117538022): ADP-ribosylation factor-binding protein GGA3a [K12404]
117541041: ADP-ribosylation factor-binding protein GGA1-like [K12404]
gga3b (117548369): LOW QUALITY PROTEIN: ADP-ribosylation factor-binding protein GGA3 [K12404]
si:ch211-122f10.4 (117533255): lysosomal protective protein [K13289; EC 3.4.16.5]
ctsa (117551906): lysosomal protective protein [K13289; EC 3.4.16.5]
117549959: Niemann-Pick C2 protein [K13443]
sumf1 (117551050): formylglycine-generating enzyme [K13444; EC 1.8.3.7]
tpcn2 (117541233): two pore calcium channel protein 2 [K14077]
slc36a1 (117549663): proton-coupled amino acid transporter 1 isoform X1 [K14209]
acp5a (117537257): tartrate-resistant acid phosphatase type 5 [K14379; EC 3.1.3.2]
acp5b (117542833): tartrate-resistant acid phosphatase type 5 [K14379; EC 3.1.3.2]
117546741: lysosomal acid phosphatase [K14410; EC 3.1.3.2]
slc15a4 (117544003): solute carrier family 15 (peptide/histidine transporter), member 3/4 [K14638]
slc38a9 (117534882): solute carrier family 38 (sodium-coupled neutral amino acid transporter), member 9 [K14995]
slc29a3 (117542197): equilibrative nucleoside transporter 3 [K15014]
tfeb (117547519): transcription factor EB isoform X1 [K15590]
akt1s1 (117548771): uncharacterized protein akt1s1 [K16184]
rraga (117538499): Ras-related GTP-binding protein A/B [K16185]
rragcb (117536017): Ras-related GTP-binding protein C/D [K16186]
rragd (117536284): Ras-related GTP-binding protein C/D [K16186]
rragca (117557433): Ras-related GTP-binding protein C/D [K16186]
lamtor5 (117541962): ragulator complex protein LAMTOR5 [K16344]
bloc1s2 (117555157): biogenesis of lysosome-related organelles complex 1 subunit 2 [K16750]
tpcn1 (117546213): two pore calcium channel protein 1 [K16896]
vps26b (117533872): vacuolar protein sorting-associated protein 26B isoform X1 [K18466]
vps26a (117551432): vacuolar protein sorting-associated protein 26A [K18466]
117552956: vacuolar protein sorting-associated protein 26B-like [K18466]
vps29 (117558917): vacuolar protein sorting-associated protein 29 isoform X1 [K18467]
vps35 (117545316): vacuolar protein sorting-associated protein 35 [K18468]
ap5b1 (117532958): AP-5 complex subunit beta-1 [K19022]
ap5m1 (117549920): AP-5 complex subunit mu-1 [K19023]
ap5s1 (117558821): AP-5 complex subunit sigma-1 [K19024]
ap5z1 (117560372): AP-5 complex subunit zeta-1 isoform X1 [K19025]
117532954: LOW QUALITY PROTEIN: spatacsin-like [K19026]
zfyve26 (117557530): LOW QUALITY PROTEIN: zinc finger FYVE domain-containing protein 26 [K19027]
117554460: LITAF domain-containing protein-like [K19363]
si:dkeyp-75b4.8 (117556086): lipopolysaccharide-induced tumor necrosis factor-alpha factor [K19363]
117543967: LOW QUALITY PROTEIN: vacuolar protein sorting-associated protein 13A-like [K19525]
snapin (117554681): SNARE-associated protein Snapin [K20002]
117541838: oxysterol-binding protein-related protein 2-like isoform X1 [K20174]
osbpl1a (117555161): oxysterol-binding protein-related protein 1 isoform X1 [K20174]
117559093: oxysterol-binding protein-related protein 2-like [K20174]
vps11 (117557222): vacuolar protein sorting-associated protein 11 homolog [K20179]
vps16 (117557417): vacuolar protein sorting-associated protein 16 homolog [K20180]
vps18 (117554375): vacuolar protein sorting-associated protein 18 homolog [K20181]
vps33a (117543838): vacuolar protein sorting-associated protein 33A [K20182]
vps39 (117551931): vam6/Vps39-like protein [K20183]
vps41 (117544781): vacuolar protein sorting-associated protein 41 homolog [K20184]
bloc1s1 (117539496): biogenesis of lysosome-related organelles complex 1 subunit 1 [K20185]
bloc1s3 (117552258): biogenesis of lysosome-related organelles complex 1 subunit 3 isoform X1 [K20186]
bloc1s5 (117543642): biogenesis of lysosome-related organelles complex 1 subunit 5 isoform X1 [K20187]
bloc1s6 (117549388): biogenesis of lysosome-related organelles complex 1 subunit 6 [K20188]
117532950: dysbindin-A-like isoform X1 [K20189]
dtnbp1b (117536171): dystrobrevin binding protein 1b isoform X1 [K20189]
lamtor1 (117534914): ragulator complex protein LAMTOR1 [K20397]
lamtor2 (117543188): ragulator complex protein LAMTOR2 [K20398]
lamtor4 (117535249): ragulator complex protein LAMTOR4 [K20399]
si:dkeyp-97e7.9 (117543762): DEP domain-containing mTOR-interacting protein [K20402]
deptor (117553721): LOW QUALITY PROTEIN: DEP domain-containing mTOR-interacting protein [K20402]
tti1 (117532854): TELO2-interacting protein 1 homolog [K20403]
117552746: oxysterol-binding protein 1-like [K20456]
117556105: oxysterol-binding protein 1-like isoform X1 [K20456]
osbpl6 (117544370): oxysterol-binding protein-related protein 6 isoform X1 [K20463]
osbpl7 (117547077): oxysterol-binding protein-related protein 7 [K20463]
117547476: oxysterol-binding protein-related protein 7-like isoform X1 [K20463]
osbpl3b (117554089): oxysterol-binding protein-related protein 3 isoform X1 [K20463]
117562865: oxysterol-binding protein-related protein 3-like [K20463]
osbpl5 (117545895): oxysterol-binding protein-related protein 5 isoform X1 [K20464]
kxd1 (117545694): kxDL motif-containing protein 1 [K20818]
borcs5 (117539386): BLOC-1-related complex subunit 5 [K20819]
borcs6 (117542029): BLOC-1-related complex subunit 6 isoform X1 [K20820]
borcs7 (117532588): BLOC-1-related complex subunit 7 isoform X1 [K20821]
borcs8 (117546151): BLOC-1-related complex subunit 8 isoform X1 [K20822]
fig4a (117537506): phosphatidylinositol 3,5-bisphosphate 5-phosphatase [K22913; EC 3.1.3.-]
plekhm1 (117547409): pleckstrin homology domain-containing family M member 1 [K23282]
ostm1 (117555753): osteopetrosis-associated transmembrane protein 1 [K23863]
dmxl2 (117549390): dmX-like protein 2 isoform X1 [K24155]
117560869: LOW QUALITY PROTEIN: dmX-like protein 1 [K24155]
rogdi (117552817): protein rogdi [K24628]
117562308: WD repeat-containing protein 7 isoform X1 [K24738]
tmem175 (117546481): TMEM175 potassium channel family protein [K24915]
ncoa7b (117533814): nuclear receptor coactivator 7 isoform X1 [K25442]
si:ch211-15d5.11 (117556400): nuclear receptor coactivator 7 isoform X1 [K25442]
gpr155a (117544425): lysosomal cholesterol signaling protein [K28455]
gpr155b (117546311): lysosomal cholesterol signaling protein [K28455]
lamp5 (117554314): lysosome-associated membrane glycoprotein 5 [K28774]
